KBase model GCF_000969965.1: Phenylalanine, tyrosine and tryptophan biosynthesis
Organism: Methanosarcina sp. WWM596
19 reactions and 18 genes.
The model file names no subsystems; reactions are grouped by the subsystem or pathway that their identifiers have in BiGG, VMH, KEGG or MetaCyc, so a group may be only a fragment of its pathway.

1. ATP:shikimate 3-phosphotransferase (rxn01739_c0), EC 2.7.1.71
   ATP + Shikimate ⇌ ADP + H+ + 3-phosphoshikimate  (cytosol)
   Genes: MSWHS_RS16295 or MSWHS_RS15675
   KEGG R02412

2. Phosphoenolpyruvate:3-phosphoshikimate 5-O-(1-carboxyvinyl)-transferase (rxn02476_c0), EC 2.5.1.19
   Phosphoenolpyruvate + 3-phosphoshikimate ⇌ Phosphate + 5-O--1-Carboxyvinyl-3-phosphoshikimate  (cytosol)
   Genes: aroA [MSWHS_RS00515]
   KEGG R03460

3. 5-O-(1-Carboxyvinyl)-3-phosphoshikimate phosphate-lyase (chorismate-forming) (rxn01255_c0), EC 4.2.3.5
   5-O--1-Carboxyvinyl-3-phosphoshikimate → Phosphate + Chorismate  (cytosol)
   Genes: aroC [MSWHS_RS12680]
   KEGG R01714

4. Chorismate pyruvate-lyase (amino-accepting) (rxn00727_c0), EC 4.1.3.27
   L-Glutamine + Chorismate → Pyruvate + L-Glutamate + H+ + Anthranilate  (cytosol)
   Genes: trpE [MSWHS_RS10100] and MSWHS_RS10110
   KEGG R00986

5. N-(5-Phospho-D-ribosyl)anthranilate:pyrophosphate phosphoribosyl-transferase (rxn00791_c0), EC 2.4.2.18
   Anthranilate + PRPP → PPi + H+ + N-5-phosphoribosyl-anthranilate  (cytosol)
   Genes: trpD [MSWHS_RS10090]
   KEGG R01073

6. N-(5-Phospho-beta-D-ribosyl)anthranilate ketol-isomerase (rxn02508_c0), EC 5.3.1.24
   N-5-phosphoribosyl-anthranilate ⇌ 1-(2-carboxyphenylamino)-1-deoxyribulose 5-phosphate  (cytosol)
   Genes: MSWHS_RS10095
   KEGG R03509

7. 1-(2-Carboxyphenylamino)-1-deoxy-D-ribulose-5-phosphate carboxy-lyase(cyclizing) (rxn02507_c0), EC 4.1.1.48
   H+ + 1-(2-carboxyphenylamino)-1-deoxyribulose 5-phosphate → H2O + CO2 + Indoleglycerol phosphate  (cytosol)
   Genes: MSWHS_RS10075
   KEGG R03508

8. (1S,2R)-1-C-(indol-3-yl)glycerol 3-phosphate D-glyceraldehyde-3-phosphate-lyase (rxn01682_c0), EC 4.1.2.8, 4.2.1.20
   Indoleglycerol phosphate ⇌ Glyceraldehyde3-phosphate + indol  (cytosol)
   Genes: trpB [MSWHS_RS10080] and trpA [MSWHS_RS10085]
   KEGG R02340

9. L-serine hydro-lyase (adding indole; L-tryptophan-forming) (rxn00474_c0), EC 4.2.1.122, 4.2.1.20
   L-Serine + indol → H2O + L-Tryptophan  (cytosol)
   Genes: trpB [MSWHS_RS10080] and trpA [MSWHS_RS10085]
   KEGG R00674

10. chorismate pyruvate-lyase (amino-accepting; anthranilate-forming) (rxn00726_c0), EC 4.1.3.27
   NH3 + Chorismate → H2O + Pyruvate + H+ + Anthranilate  (cytosol)
   Genes: trpE [MSWHS_RS10100] and MSWHS_RS10110
   KEGG R00985

11. Chorismate pyruvatemutase (rxn01256_c0), EC 5.4.99.5
   Chorismate → Prephenate  (cytosol)
   KEGG R01715

12. Prephenate:NAD+ oxidoreductase(decarboxylating) (rxn01268_c0), EC 1.3.1.12
   NAD + Prephenate → NADH + CO2 + p-hydroxyphenylpyruvate  (cytosol)
   Genes: MSWHS_RS00285
   KEGG R01728

13. Prephenate:NADP+ oxidoreductase(decarboxylating) (rxn01269_c0), EC 1.3.1.13
   NADP + Prephenate → NADPH + CO2 + p-hydroxyphenylpyruvate  (cytosol)
   Genes: MSWHS_RS00285
   KEGG R01730

14. prephenate hydro-lyase (decarboxylating; phenylpyruvate-forming) (rxn01000_c0), EC 4.2.1.51, 4.2.1.91
   H+ + Prephenate → H2O + CO2 + Phenylpyruvate  (cytosol)
   Genes: pheA [MSWHS_RS05180]
   KEGG R01373

15. L-arogenate:2-oxoglutarate aminotransferase (rxn01270_c0), EC 2.6.1.57, 2.6.1.78
   Oxaloacetate + Pretyrosine ⇌ L-Aspartate + Prephenate  (cytosol)
   Genes: MSWHS_RS15705 and MSWHS_RS13600
   KEGG R01731

16. Shikimate:NADP+ 3-oxidoreductase (rxn01740_c0), EC 1.1.1.25, 1.1.1.282
   NADP + Shikimate ⇌ NADPH + H+ + 3-Dehydroshikimate  (cytosol)
   Genes: MSWHS_RS00290
   KEGG R02413

17. Phosphoenolpyruvate:D-erythrose-4-phosphate C-(1-carboxyvinyl)transferase (phosphate hydrolysing, 2-carboxy-2-oxoethyl-forming) (rxn01332_c0), EC 2.5.1.54, 4.1.2.15
   H2O + Phosphoenolpyruvate + D-Erythrose4-phosphate → Phosphate + DAHP  (cytosol)
   KEGG R01826

18. 2-Dehydro-3-deoxy-D-arabino-heptonate 7-phosphate phosphate-lyase (cyclyzing) (rxn02212_c0), EC 4.2.3.4
   DAHP → Phosphate + 5-Dehydroquinate  (cytosol)
   Genes: MSWHS_RS00300
   KEGG R03083

19. 3-Dehydroquinate hydro-lyase (rxn02213_c0), EC 4.2.1.10
   5-Dehydroquinate → H2O + 3-Dehydroshikimate  (cytosol)
   Genes: aroD [MSWHS_RS00295]
   KEGG R03084